phylloquinol biosynthesis

Organism: Manihot esculenta
Source: CassavaCyc enzyme list, placed on PMN pathways by enzyme name (computationally predicted pathway/genome database)

Identifier: PWY-5027
Synonyms: vitamin K1 biosynthesis; phylloquinone biosynthesis
Pathway class: Phylloquinol Biosynthesis; Vitamin Biosynthesis
Part of: superpathway of phylloquinol biosynthesis
Linked pathways: 1,4-dihydroxy-2-naphthoate -> 1,4-dihydroxy-2-naphthoate biosynthesis II (plants); chorismate -> chorismate biosynthesis I
Evidence in the reference record: computational

Summary (from the reference record of this pathway):
General background: Phylloquinone (vitamin K1, 2-methyl-3-phytyl-1,4-naphthoquinone) acts as the electron transfer cofactor A1 of photosystem I (PS I) in higher plants and cyanobacteria. In microbial organisms a very similar compound menaquinone (menaquinol-8 biosynthesis) plays an essential role in several anaerobic electron transport systems [PMID 8626063]. The chemical structure of menaquinone (vitamin K2) exhibits a partly unsaturated predominantly C-40 side chain whereas phylloquinone consists of a mostly saturated, C-20 phytyl side chain [PMID 15686525]. The biosynthesis of phylloquinone was studied in detail in the cyanobacteria Synechocystis sp. PCC 6803 and the genes encoding enzymes of this pathway were identified by comparison with genes encoding enzymes of the menaquinone biosynthetic pathway in Escherichia coli [PMID 8626063]. With the isolation and functional confirmation of the homolog genes in Synechocystis encoding for phytyl transferase, 1,4-dihydroxy-2-naphthoate synthase [PMID 10722690], 2-phytyl-1,4-naphthoquinone methyltransferase [PMID 11772039], SHCHC synthase and o-succinylbenzoic acid-CoA synthase most of the enzymatic steps of the phylloquinone bisoynthesis have been determined and proven to be highly identical with those in the menaquinone biosynthesis. The biosynthesis of certain components of the multienzyme complex PS I of cyanobacteria and plants such as phylloquinone have been found to follow analogous routes including corresponding enzymatic activities which reflects the function and phylogenetic origin of PS I in photosynthetic species. About the pathway: The enzymatic steps involved in the biosynthesis of phylloquinone in cyanobacteria and plants are almost identical to the biosynthetic route leading to the microbial complement menaquinone. However, it has been demonstrated in cell suspensions of Galium mollugo that the formation of the key intermediate 1,4-dihydroxy-2-naphtoate (DHNA) preferably occurs via 4-(2'-carboxyphenyl)-4-oxobutyryl CoA. The o-succinylbenzoate CoA ligase catalyzes the attachment of the CoA to the C1 of the side chain of o-succinylbenzoate (OSB), creating the "aliphatic" variant of o-succinylbenzoate-CoA instead of forming the "aromatic" isomer where the CoA ester is attached to the aromatic carboxyl group. The following reaction, the prenylation of DHNA is the discernible step between phylloquinone and menaquinone biosynthesis. The DHNA phytyltransferase catalyzes the attachment of a C-20 phytyl side chain leading to demethylphylloquinone [PMID 15686525], whereas the microbial DHNA octaprenyltransferase attaches a C-40 side chain forming demethylmenaquinone-8. It has been found that phylloquinone is not absolutely required for efficient electron transfer in PS I [PMID 10722690]. In Synechocystis sp. PCC 6803 benzoquinones such as plastoquinone-9, usually acting as secondary electron acceptor in PS II [PMID 11470786] [PMID 15681848] can efficiently replace phylloquinone in the A1-site of PS I as a one-electron cofactor. However, as shown in an Arabidopsis mutant the deficiency of phylloquinone causes distortions in the thylakoid structure of chloroplasts, may abolish PS I and affects the functionality of PS II [PMID 15686525].

Steps:
1. 1,4-dihydroxy-2-naphthoate + an oxidized electron carrier => 2-carboxy-1,4-naphthoquinone + a reduced two electron carrier (RXN-17066)
   no enzyme is linked to this step in the database
2. 2-carboxy-1,4-naphthoquinone + phytyl diphosphate + H+ => demethylphylloquinone + diphosphate + CO2 (EC 2.5.1.130; RXN-7568)
   enzyme: 1,4-dihydroxy-2-naphthoate phytyltransferase, encoded by Manes.07G034700
3. demethylphylloquinone + NADPH + H+ => demethylphylloquinol + NADP+ (EC 1.6.5.12; RXN-17007)
   enzyme: demethylphylloquinone dehydrogenase, encoded by Manes.10G075600
4. S-adenosyl-L-methionine + demethylphylloquinol => phylloquinol + S-adenosyl-L-homocysteine + H+ (EC 2.1.1.329; RXN-7569)
   enzyme: demethylphylloquinol methyltransferase, encoded by Manes.12G025500, Manes.03G114800, Manes.13G027200, Manes.15G084500

Genes (6): Manes.07G034700, Manes.10G075600, Manes.12G025500, Manes.03G114800, Manes.13G027200, Manes.15G084500
